CFTR: predicted functional interactions
Reactome functional interaction network. Organism: Homo sapiens.

CFTR has a predicted functional interaction (classifier score) with ABCB8 (0.91), CLCA1 (0.91), NHERF1 (0.91), RYR2 (0.92), RYR3 (0.91), SFXN3 (0.91), SLC26A8 (0.91), SLC4A7 (0.91).